Organism: Leeuwenhoekiella aestuarii. Proteins placed by automatic annotation (unreviewed entries).

Sub-pathway: glycine from L-serine
Step 1 of 1: glycine hydroxymethyltransferase (EC 2.1.2.1). Genes: glyA (DSM04_102323, A0A4Q0NXY7)
  (6R)-5,10-methylene-5,6,7,8-tetrahydrofolate + glycine + H2O = (6S)-5,6,7,8-tetrahydrofolate + L-serine [RHEA:15481]

Pathway: glycine biosynthesis (amino-acid biosynthesis) in Leeuwenhoekiella aestuarii.
